Organism: Schrenkiella parvula
Source: MapMan bin assignment (PLAZA 5.0)

Symbiosis signalling pathway (17):
Sp1g18360, Sp2g00220, Sp2g08530, Sp3g12280, Sp3g30490, Sp4g02700, Sp4g15920, Sp4g25590, Sp5g03570, Sp5g31480, Sp6g09800, Sp6g11680, Sp6g24610, Sp7g07050, Sp7g21990, Sp7g33050, Sp7g37430

MapMan bin: External stimuli response > symbiont
Identifier: 26.10
Parent bin: External stimuli response
Child terms with annotated genes: External stimuli response > symbiont > symbiosis signalling pathway (17)
